Organism: Setaria viridis
Source: MapMan bin assignment (PLAZA 5.0)

Genes assigned to this bin (1):
- LOC117859639 (kinesin-like protein KIN-1)

MapMan bin: Cytoskeleton organisation > microtubular network > Kinesin microtubule-based motor protein activities > motor protein (Kinesin-1)
Identifier: 20.1.3.1
Parent bin: Cytoskeleton organisation > microtubular network > Kinesin microtubule-based motor protein activities
